Vesicle trafficking > post-Golgi trafficking > clathrin coated vesicle (CCV) machinery > AP-2 cargo adaptor complex
Helianthus annuus, MapMan bin assignment (PLAZA 5.0)

Identifier: 22.3.1.3
Parent bin: Vesicle trafficking > post-Golgi trafficking > clathrin coated vesicle (CCV) machinery
Child terms with annotated genes: Vesicle trafficking > post-Golgi trafficking > clathrin coated vesicle (CCV) machinery > AP-2 cargo adaptor complex > large subunit alpha (AP2A) (2); Vesicle trafficking > post-Golgi trafficking > clathrin coated vesicle (CCV) machinery > AP-2 cargo adaptor complex > large subunit beta (AP1/2B) (2); Vesicle trafficking > post-Golgi trafficking > clathrin coated vesicle (CCV) machinery > AP-2 cargo adaptor complex > medium subunit mu (AP2M) (2); Vesicle trafficking > post-Golgi trafficking > clathrin coated vesicle (CCV) machinery > AP-2 cargo adaptor complex > small subunit sigma (AP2S) (1)

Vesicle trafficking > post-Golgi trafficking > clathrin coated vesicle (CCV) machinery > AP-2 cargo adaptor complex > large subunit alpha (AP2A) (2):
HanXRQChr14g0451931, HanXRQChr13g0396891

Vesicle trafficking > post-Golgi trafficking > clathrin coated vesicle (CCV) machinery > AP-2 cargo adaptor complex > large subunit beta (AP1/2B) (2):
- HanXRQChr13g0394171
- HanXRQChr13g0416041

Vesicle trafficking > post-Golgi trafficking > clathrin coated vesicle (CCV) machinery > AP-2 cargo adaptor complex > medium subunit mu (AP2M) (2):
- HanXRQChr06g0167401
- HanXRQChr17g0535911

Vesicle trafficking > post-Golgi trafficking > clathrin coated vesicle (CCV) machinery > AP-2 cargo adaptor complex > small subunit sigma (AP2S) (1):
HanXRQChr11g0322591
